Amino acid metabolism > glutamate group amino acid biosynthesis > glutamate-derived amino acids > proline > alternative pathway
Manihot esculenta, MapMan bin assignment (MapMan store resource 540)

Identifier: 4.1.1.4.2
Parent bin: Amino acid metabolism > glutamate group amino acid biosynthesis > glutamate-derived amino acids > proline
Child terms with annotated genes: Amino acid metabolism > glutamate group amino acid biosynthesis > glutamate-derived amino acids > proline > alternative pathway > ornithine aminotransferase (2)

Amino acid metabolism > glutamate group amino acid biosynthesis > glutamate-derived amino acids > proline > alternative pathway > ornithine aminotransferase (2):
LOC110602215, LOC110605244
